One subsystem of KBase model GCF_001006045.1, a genome-scale metabolic model of Geoglobus ahangari: 18 reactions.
The model file names no subsystems; reactions are grouped by the subsystem or pathway that their identifiers have in BiGG, VMH, KEGG or MetaCyc, so a group may be only a fragment of its pathway.

1. phosphoenolpyruvate:D-arabinose-5-phosphate C-(1-carboxyvinyl)transferase (phosphate-hydrolysing, 2-carboxy-2-oxoethyl-forming), EC 2.5.1.55, 4.1.2.16
   H2O + Phosphoenolpyruvate + D-Arabinose5-phosphate → Phosphate + 3-Deoxy-D-manno-octulosonate8-phosphate  (cytosol)

2. 3-Deoxy-D-manno-octulosonate-8-phosphate 8-phosphohydrolase, EC 3.1.3.45
   H2O + 3-Deoxy-D-manno-octulosonate8-phosphate → Phosphate + KDO  (cytosol)

3. CTP:3-deoxy-D-manno-octulosonate cytidylyltransferase, EC 2.7.7.38
   CTP + KDO → PPi + H+ + CMP-KDO  (cytosol)

4. CMP-3-deoxy-D-manno-oct-2-ulosonate:(KDO)-lipid IVA 3-deoxy-D-manno-oct-2-ulosonate transferase, EC 2.4.99.13
   CMP-KDO + KDO-lipid IV(A) → CMP + H+ + kdo2-lipid iva  (cytosol)

5. Endotoxin Synthesis (lauroyl transferase), EC 2.3.1.-, 2.3.1.241
   kdo2-lipid iva + Dodecanoyl-ACP → Lauroyl-KDO2-lipid IV(A) + ACP  (cytosol)

6. Endotoxin Synthesis (myristoyl transferase), EC 2.3.1.-
   Lauroyl-KDO2-lipid IV(A) + Myristoyl-ACP → kdo2-lipid a + ACP  (cytosol)

7. CMP-3-deoxy-D-manno-oct-2-ulosonate:lipid IVA 3-deoxy-D-manno-oct-2-ulosonate transferase, EC 2.4.99.12
   CMP-KDO + Lipid IV(A) → CMP + H+ + KDO-lipid IV(A)  (cytosol)

8. (R)-3-Hydroxytetradecanoly-[acyl-carrier-protein]:UDP-N-acetyl-glucosamine 3-O-(3-hydroxytetradecanoyl)transferase, EC 2.3.1.129
   UDP-N-acetylglucosamine + H+ + HMA → UDP-3-O-(beta-hydroxymyristoyl)-N-acetylglucosamine + ACP  (cytosol)

9. UDP-3-O-[(3R)-3-hydroxymyristoyl]-N-acetylglucosamine amidohydrolase, EC 3.5.1.108
   H2O + UDP-3-O-(beta-hydroxymyristoyl)-N-acetylglucosamine → Acetate + UDP-3-O-(beta-hydroxymyristoyl)-D-glucosamine  (cytosol)

10. (3R)-3-hydroxymyristoyl-[acyl-carrier protein]:UDP-3-O-[(3R)-3-hydroxymyristoyl]-alpha-D-glucosamine N-acetyltransferase, EC 2.3.1.191
   UDP-3-O-(beta-hydroxymyristoyl)-D-glucosamine + HMA → UDP-2,3-bis(3-hydroxytetradecanoyl)glucosamine + ACP  (cytosol)

11. UDP-2,3-bis(3-hydroxytetradecanoyl)glucosamine:2,3-bis-(3-hydroxytetradecanoyl)-alpha-D-glucosaminyl-1-phosphate 2,3-bis(3-hydroxytetradecanoyl)-glucosaminyltransferase, EC 2.4.1.182
   UDP-2,3-bis(3-hydroxytetradecanoyl)glucosamine + Lipid X → UDP + Lipid A disaccharide  (cytosol)

12. ATP:2,3,2',3'-tetrakis(3-hydroxytetradecanoyl)-D-glucosaminyl-beta-D-1,6-glucosaminyl-alpha-phosphate 4-O'-phosphotransferase, EC 2.7.1.130
   ATP + Lipid A disaccharide → ADP + H+ + Lipid IV(A)  (cytosol)

13. UDP-2,3-bis[(3R)-3-hydroxymyristoyl]-alpha-D-glucosamine 2,3-bis[(3R)-3-hydroxymyristoyl]-beta-D-glucosaminyl 1-phosphate phosphohydrolase, EC 3.6.1.54
   H2O + UDP-2,3-bis(3-hydroxytetradecanoyl)glucosamine → 2 H+ + UMP + Lipid X  (cytosol)

14. D-glycero-beta-D-manno-heptose-7-phosphate aldose-ketose-isomerase, EC 5.3.1.28
   Sedoheptulose7-phosphate → D-Glycero-D-manno-heptose7-phosphate  (cytosol)

15. ATP:D-glycero-beta-D-manno-heptose 7-phosphate 1-phosphotransferase, EC 2.7.1.167
   ATP + D-Glycero-D-manno-heptose7-phosphate → ADP + H+ + D-Glycero-D-manno-heptose1-7-bisphosphate  (cytosol)

16. D-glycero-beta-D-manno-heptose 1,7-bisphosphate 7-phosphohydrolase, EC 3.1.3.82
   H2O + D-Glycero-D-manno-heptose1-7-bisphosphate → Phosphate + D-Glycero-D-manno-heptose1-phosphate  (cytosol)

17. ATP:D-glycero-beta-D-manno-heptose 1-phosphate adenylyltransferase, EC 2.7.7.70
   ATP + D-Glycero-D-manno-heptose1-phosphate → PPi + ADP-D-glycero-D-manno-heptose  (cytosol)

18. ADP-D-glycero-D-manno-heptose 6-epimerase, EC 5.1.3.20
   ADP-D-glycero-D-manno-heptose → ADP-L-glycero-D-manno-heptose  (cytosol)

Subsystem: Lipopolysaccharide biosynthesis